Coenzyme A biosynthesis in Caballeronia glebae

Class: Cofactor biosynthesis. Proteins placed by automatic annotation (unreviewed entries).

Sub-pathway: CoA from (R)-pantothenate
Step 1 of 5: pantothenate kinase (EC 2.7.1.33). Genes: coaX (AWB82_00981, A0A157ZNZ4)
  (R)-pantothenate + ATP = (R)-4'-phosphopantothenate + ADP + H(+) [RHEA:16373]
Step 3 of 5: phosphopantothenoylcysteine decarboxylase (EC 4.1.1.36); phosphopantothenate--cysteine ligase (CTP) (EC 6.3.2.5). Genes: coaBC (AWB82_04026, A0A158BFT6)
  N-[(R)-4-phosphopantothenoyl]-L-cysteine + H(+) = (R)-4'-phosphopantetheine + CO2 [RHEA:16793]
  (R)-4'-phosphopantothenate + L-cysteine + CTP = N-[(R)-4-phosphopantothenoyl]-L-cysteine + CMP + diphosphate + H(+) [RHEA:19397]
Step 4 of 5: pantetheine-phosphate adenylyltransferase (EC 2.7.7.3). Genes: coaD (AWB82_05124, A0A158C8V5)
  (R)-4'-phosphopantetheine + ATP + H(+) = 3'-dephospho-CoA + diphosphate [RHEA:19801]
